A KEGG organism pathway
Organism: Lentilactobacillus hilgardii (Prokaryotes > Bacteria > Bacilli > Lentilactobacillus)
Genes are placed on KEGG's reference pathway by orthology. The organism may not use every step.

[Reaction sequence 1]
1. L-Glutamate => L-Glutamyl 5-phosphate. ATP + L-Glutamate <=> ADP + L-Glutamyl 5-phosphate (R00239, EC 2.7.2.11). Catalysed by glutamate 5-kinase: proB (G8J22_02289).
2. L-Glutamyl 5-phosphate => L-Glutamate 5-semialdehyde. L-Glutamate 5-semialdehyde + Orthophosphate + NADP+ <=> L-Glutamyl 5-phosphate + NADPH + H+ (R03313, EC 1.2.1.41). Catalysed by glutamate-5-semialdehyde dehydrogenase: proA (G8J22_02290).
3. L-Glutamate 5-semialdehyde <=> (S)-1-Pyrroline-5-carboxylate. L-Glutamate 5-semialdehyde <=> (S)-1-Pyrroline-5-carboxylate + H2O (R03314). Non-enzymatic.
4. (S)-1-Pyrroline-5-carboxylate <=> L-Proline. L-Proline + NADP+ <=> (S)-1-Pyrroline-5-carboxylate + NADPH + H+ (R01251, EC 1.5.1.2). Catalysed by pyrroline-5-carboxylate reductase: proC (G8J22_01833).

[Further reactions]
* (S)-1-Pyrroline-5-carboxylate <=> L-Proline. L-Proline + NAD+ <=> (S)-1-Pyrroline-5-carboxylate + NADH + H+ (R01248, EC 1.5.1.2). Catalysed by pyrroline-5-carboxylate reductase: proC.
* 4-Guanidinobutanamide => 4-Guanidinobutanoate. 4-Guanidinobutanamide + H2O <=> 4-Guanidinobutanoate + Ammonia (R03180, EC 3.5.1.4). Catalysed by amidase: qrsL1 (G8J22_00678), nylA (G8J22_02510).
* Agmatine => N-Carbamoylputrescine. Agmatine + H2O <=> N-Carbamoylputrescine + Ammonia (R01416, EC 3.5.3.12). Catalysed by agmatine deiminase: aguA_1 (G8J22_00262), aguA_2 (G8J22_00264).
* N-Carbamoylputrescine => Putrescine. N-Carbamoylputrescine + H2O <=> Putrescine + CO2 + Ammonia (R01152, EC 3.5.1.53). Catalysed by N-carbamoylputrescine amidase: ramA (G8J22_02171).
* Putrescine => 4-Aminobutyraldehyde. Putrescine + 2-Oxoglutarate <=> 4-Aminobutyraldehyde + L-Glutamate (R01155, EC 2.6.1.82). Catalysed by putrescine aminotransferase: patA (G8J22_02172).
* Creatinine => N-Methylhydantoin. Creatinine + H2O <=> N-Methylhydantoin + Ammonia (R02922, EC 3.5.4.21). Catalysed by cytosine/creatinine deaminase: codA (G8J22_02323).
* L-1-Pyrroline-3-hydroxy-5-carboxylate => Hydroxyproline. Hydroxyproline + NAD+ <=> L-1-Pyrroline-3-hydroxy-5-carboxylate + NADH + H+ (R03291, EC 1.5.1.2). Catalysed by pyrroline-5-carboxylate reductase: proC.
* L-1-Pyrroline-3-hydroxy-5-carboxylate => Hydroxyproline. Hydroxyproline + NADP+ <=> L-1-Pyrroline-3-hydroxy-5-carboxylate + NADPH + H+ (R03293, EC 1.5.1.2). Catalysed by pyrroline-5-carboxylate reductase: proC.
* Peptide => L-Proline. Peptide + H2O <=> L-Proline + Peptide (R00135, EC 3.4.11.5). Catalysed by proline iminopeptidase: pip (G8J22_00334), fpaP_1 (G8J22_00595), fpaP_2 (G8J22_02127).

The pathway described above: Arginine and proline metabolism - Lentilactobacillus hilgardii
KEGG pathway lhil00330
Class: Metabolism > Amino acid metabolism

[Modules complete in this genome]
* Proline biosynthesis, glutamate => proline (M00015)
